Organism: Sus scrofa

Inferred computationally, by protein orthology, from the curated human pathway; names of forms and residue numbers follow that pathway's proteins.

Steps, following the curated links (steps without a link are placed after those that make their inputs):

Step 1: PI4P is phosphorylated to PI(4,5)P2 by PIP5K1A-C at the plasma membrane
ATP [cytosol] + PI4P [plasma membrane] → ADP [cytosol] + PIP2 [plasma membrane]
Catalysed by: PIP5K1A-C [cytosol], 1-phosphatidylinositol-4-phosphate 5-kinase activity (EC 2.7.1.68)
Where:
  PI4P = 1-phosphatidyl-1D-myo-inositol 4-phosphate
  PIP2 = 1-phosphatidyl-1D-myo-inositol 4,5-bisphosphate(5-)
  PIP5K1A-C = any of PIP5K1A, PIP5K1B, PIP5K1C
References, PMID: 16979564, 17245604, 9211928, 12422219, 15464023
Follows, from another pathway: PI(4,5)P2 is dephosphorylated to PI4P by SYNJ/INPP5[1] at the plasma membrane; PI(3,4)P2 is dephosphorylated to PI4P by PTEN at the plasma membrane; PI is phosphorylated to PI4P by PI4K2A/B at the plasma membrane
Leads to: step 5
Leads on, in another pathway, to: PI(4,5)P2, PI(3,4)P2 and PI(3,4,5)P3 are dephosphorylated to PI5P, PI3P and PI(3,4)P by INPP5F at the endosome membrane; PI(4,5)P2 is hydrolysed to I(1,4,5)P3 and DAG by cytosolic PLC[2] at the plasma membrane; MAL binds PIP2-rich regions in the plasma membrane; PI(4,5)P2 is hydrolysed to I(1,4,5)P3 and DAG by tethered PLC[1] at the plasma membrane; PI(4,5)P2 is dephosphorylated to PI4P by SYNJ/INPP5[1] at the plasma membrane; PI(4,5)P2 is phosphorylated to PI(3,4,5)P3 by PIK3C[1] at the plasma membrane

Step 2: IEX1 recruits ERKs to PP2A
IER3 + p-ERK dimer + PP2A-B56-beta,gamma → PP2A-B56-beta,gamma:IER3:p-T,Y-MAPK dimers
Location: cytosol
Where:
  p-ERK dimer = any of p-T202, Y204 MAPK3 dimer, p-T185,Y187 MAPK1 dimer
  p-T202, Y204 MAPK3 dimer = complex of 2 p-T202,Y204-MAPK3
  p-T202,Y204-MAPK3: with O-phospho-L-threonine at 202, O4'-phospho-L-tyrosine at 204
  p-T185,Y187 MAPK1 dimer = complex of 2 p-T185,Y187-MAPK1
  p-T185,Y187-MAPK1: with O-phospho-L-threonine at 185, O4'-phospho-L-tyrosine at 187
  PP2A-B56-beta,gamma = complex of PPP2R5B,PPP2R5C, PP2A-subunit A, PP2A-catalytic subunit C
  PPP2R5B,PPP2R5C = any of PPP2R5B, PPP2R5C
  PP2A-subunit A = any of PPP2R1A, PPP2R1B
  PP2A-catalytic subunit C = any of PPP2CA, PPP2CB
  PP2A-B56-beta,gamma:IER3:p-T,Y-MAPK dimers = complex of IER3, p-ERK dimer, PP2A-B56-beta,gamma
References, PMID: 16456541, 17200115
Leads to: step 3

Step 3: MAPKs phosphorylate PP2A
PP2A-B56-beta,gamma:IER3:p-T,Y-MAPK dimers + ATP → ADP + PP2A-A:PP2A-C + IER3 + p-S-B56-beta,gamma + p-ERK dimer
Location: cytosol
Catalysed by: PP2A-B56-beta,gamma:IER3:p-T,Y-MAPK dimers, protein serine/threonine kinase activity (active unit: p-ERK dimer) (EC 2.7.11.-)
Where:
  PP2A-A:PP2A-C = complex of PP2A-subunit A, PP2A-catalytic subunit C
  p-S-B56-beta,gamma = any of phospho-PPP2R5C, phospho-PPP2R5B
  phospho-PPP2R5C: with O-phospho-L-serine at 337
  phospho-PPP2R5B: with O-phospho-L-serine at 368
References, PMID: 16456541, 17200115

Step 4: PI5P is phosphorylated to PI(4,5)P2 by PIP4K2 dimers at the plasma membrane
PI5P [plasma membrane] + ATP [cytosol] → ADP [cytosol] + PIP2 [plasma membrane]
Catalysed by: PIP4K2 dimers [cytosol], 1-phosphatidylinositol-5-phosphate 4-kinase activity (EC 2.7.1.149)
Where:
  PI5P = 1-phosphatidyl-1D-myo-inositol 5-phosphate(3-)
  PIP4K2 dimers = any of PIP4K2A:PIP4K2A, PIP4K2A:PIP4K2B, PIP4K2B:PIP4K2B, PIP4K2A:PIP4K2C, PIP4K2C:PIP4K2C, PIP4K2B:PIP4K2C
  PIP4K2A:PIP4K2A = complex of 2 PIP4K2A
  PIP4K2A:PIP4K2B = complex of PIP4K2A, PIP4K2B
  PIP4K2B:PIP4K2B = complex of 2 PIP4K2B
  PIP4K2A:PIP4K2C = complex of PIP4K2C, PIP4K2A
  PIP4K2C:PIP4K2C = complex of 2 PIP4K2C
  PIP4K2B:PIP4K2C = complex of PIP4K2C, PIP4K2B
References, PMID: 18753295, 19896968, 23758345, 25495341, 9367159
Follows, from another pathway: PI is phosphorylated to PI5P by PIP5K1A/B at the plasma membrane; PI(3,5)P2 is dephosphorylated to PI5P by SYNJ/MTMs at the plasma membrane
Leads to: step 5
Leads on, in another pathway, to: PI(4,5)P2, PI(3,4)P2 and PI(3,4,5)P3 are dephosphorylated to PI5P, PI3P and PI(3,4)P by INPP5F at the endosome membrane; PI(4,5)P2 is hydrolysed to I(1,4,5)P3 and DAG by cytosolic PLC[2] at the plasma membrane; PI(4,5)P2 is hydrolysed to I(1,4,5)P3 and DAG by tethered PLC[1] at the plasma membrane; PI(4,5)P2 is dephosphorylated to PI4P by SYNJ/INPP5[1] at the plasma membrane; PI(4,5)P2 is phosphorylated to PI(3,4,5)P3 by PIK3C[1] at the plasma membrane

Step 5: PI3K phosphorylates PIP2 to PIP3
PIP2 [plasma membrane] + ATP [cytosol] → ADP [cytosol] + PIP3 [plasma membrane]
Catalysed by: Activator:PI3K [plasma membrane], 1-phosphatidylinositol-4,5-bisphosphate 3-kinase activity (EC 2.7.1.153)
Activated by: IL33:IL1RL1:IL1RAP-1:MYD88 dimer:IRAK1,IRAK4,TRAF6 [plasma membrane]
Where:
  PIP3 = 1-phosphatidyl-1D-myo-inositol 3,4,5-trisphosphate(7-)
  Activator:PI3K = any of PI3K:p-KIT:sSCF dimer:p-KIT, CD28:PI3K, PDGF:Phospho-PDGF receptor dimer:PI3K, PI3K bound to TRAT, Phospho-IRS1/2:PI3K(p85:p110), EGF:p-EGFR:p-ERBB2:GRB2:GAB1:PI3K, NRG1/2:p-ERBB3:p-ERBB2:PI3K, NRGs/EGFLs:p-ERBB4cyt1:p-ERBB2:PI3K, PI3K:p-ERBB4cyt1, EGF-like ligands:p-6Y-EGFR:GRB2:p-5Y-GAB1:PI3K, CD19 Signalosome, BCAP Signalosome, ICOS:PI3K, Activated FGFR1:p-FRS2:GRB2:GAB1:PI3K, Activated FGFR2:p-FRS2:GRB2:GAB1:PI3K, Activated FGFR3:p-FRS2:GRB2:GAB1:PI3K, Activated FGFR4:p-FRS2:GRB2:GAB1:PI3K, Activated FGFR1:p-FRS2:p-PTPN11:GRB2:GAB1:PI3K, Activated FGFR2:p-FRS2:p-PTPN11:GRB2:GAB1:PI3K, Activated FGFR3:p-FRS2:p-PTPN11:GRB2:GAB1:PI3K, HGF:p-4Y-MET:p-5Y-GAB1, HGF:p-4Y-MET:GRB2-1:p-5Y-GAB1:PI3K, ESRs:STRN:ESTG:MyrG-pY419 SRC:PI3K alpha, RAC1:GTP,RAC2:GTP,RHOG:GTP:PI3K alpha, Active FLT3:GRB2:p-Y GAB2:PI3K, BDNF,NTF4:p-5Y-NTRK2:GRB2:GAB1:PIK3CA:PIK3R1, NTF3:p-5Y-NTRK3 homodimer:PI3K
  PI3K:p-KIT:sSCF dimer:p-KIT = complex of p-7Y-KIT:sSCF dimer:p-7Y-KIT, PI3K alpha
  p-7Y-KIT:sSCF dimer:p-7Y-KIT = complex of sSCF dimer, 2 p-7Y-KIT
  sSCF dimer = complex of 2 KITLG(26-190)
  p-7Y-KIT: with O4'-phospho-L-tyrosine at 568, O4'-phospho-L-tyrosine at 570, O4'-phospho-L-tyrosine at 703, O4'-phospho-L-tyrosine at 721, O4'-phospho-L-tyrosine at 730, O4'-phospho-L-tyrosine at 823, O4'-phospho-L-tyrosine at 936
  PI3K alpha = complex of PIK3CA, PI3K-regulatory subunits
  PI3K-regulatory subunits = any of PIK3R1, PIK3R2, PIK3R3
  CD28:PI3K = complex of phospho CD28:B7-1/B7-2, Class 1A PI3Ks
  phospho CD28:B7-1/B7-2 = complex of B7-1 homodimer/ B7-2, Phospho CD28 homodimer, 2 FYN,LCK
  B7-1 homodimer/ B7-2 = any of CD80 dimer, CD86
  CD80 dimer = complex of 2 CD80
  Phospho CD28 homodimer = complex of 2 phospho-CD28
  phospho-CD28: with O4'-phospho-L-tyrosine at 191
  FYN,LCK = any of FYN, LCK
  Class 1A PI3Ks = any of PI3K gamma, PI3K delta, PI3K alpha, PI3K beta
  PI3K gamma = complex of PIK3CG, PI3-kinase gamma, regulatory subunit
  PI3-kinase gamma, regulatory subunit = any of PIK3R5, PIK3R6
  PI3K delta = complex of PI3K-regulatory subunits, PIK3CD
  PI3K beta = complex of PI3K-regulatory subunits, PIK3CB
  PDGF:Phospho-PDGF receptor dimer:PI3K = complex of PI3K, PDGF:Phospho-PDGF receptor dimer
  PI3K = complex of PI3K-regulatory subunit, PI3K-catalytic subunit
  PI3K-regulatory subunit = any of PIK3R1, PIK3R2
  PI3K-catalytic subunit = any of PIK3CA, PIK3CB
  PDGF:Phospho-PDGF receptor dimer = complex of Active PDGF dimers (AA, AB, BB), Phospho- PDGF receptor dimer
  Active PDGF dimers (AA, AB, BB) = any of active PDGF-AA dimer, active PDGF-BB dimer, PDGF A/B heterodimer
  active PDGF-AA dimer = complex of 2 PDGFA-1
  active PDGF-BB dimer = complex of 2 PDGFB (82-190)
  PDGF A/B heterodimer = complex of PDGFA-2, PDGFB (82-190)
  Phospho- PDGF receptor dimer = any of Phospho-alpha receptor homodimer, Phospho-alpha-Phospho-beta receptor heterodimer, Phospho-beta receptor homodimer
  Phospho-alpha receptor homodimer = complex of 2 p-11Y-PDGFRA
  p-11Y-PDGFRA: with O4'-phospho-L-tyrosine at 1018, O4'-phospho-L-tyrosine at 572, O4'-phospho-L-tyrosine at 574, O4'-phospho-L-tyrosine at 720, O4'-phospho-L-tyrosine at 731, O4'-phospho-L-tyrosine at 742, O4'-phospho-L-tyrosine at 754, O4'-phospho-L-tyrosine at 762, O4'-phospho-L-tyrosine at 768, O4'-phospho-L-tyrosine at 988, O4'-phospho-L-tyrosine at 849
  Phospho-alpha-Phospho-beta receptor heterodimer = complex of p-12Y-PDGFRB, p-11Y-PDGFRA
  p-12Y-PDGFRB: with O4'-phospho-L-tyrosine at 1009, O4'-phospho-L-tyrosine at 1021, O4'-phospho-L-tyrosine at 579, O4'-phospho-L-tyrosine at 581, O4'-phospho-L-tyrosine at 716, O4'-phospho-L-tyrosine at 740, O4'-phospho-L-tyrosine at 751, O4'-phospho-L-tyrosine at 763, O4'-phospho-L-tyrosine at 771, O4'-phospho-L-tyrosine at 775, O4'-phospho-L-tyrosine at 778, O4'-phospho-L-tyrosine at 857
  Phospho-beta receptor homodimer = complex of 2 p-12Y-PDGFRB
  PI3K bound to TRAT = complex of PI3K, phospho-TRAT1
  phospho-TRAT1: with O4'-phospho-L-tyrosine at 63, O4'-phospho-L-tyrosine at 79, O4'-phospho-L-tyrosine at 110
  Phospho-IRS1/2:PI3K(p85:p110) = complex of PI3K, Phospho-IRS1/2 (by TRKA)
  Phospho-IRS1/2 (by TRKA) = any of phospho-IRS1 {O4'-phospho-L-tyrosine}, p-Y-IRS2
  p-Y-IRS2: with O4'-phospho-L-tyrosine
  EGF:p-EGFR:p-ERBB2:GRB2:GAB1:PI3K = complex of EGF:p-EGFR:p-ERBB2:GRB2:GAB1:PIK3R1, PIK3CA
  EGF:p-EGFR:p-ERBB2:GRB2:GAB1:PIK3R1 = complex of EGF:p-EGFR:p-ERBB2:GRB2:GAB1, PIK3R1
  EGF:p-EGFR:p-ERBB2:GRB2:GAB1 = complex of GRB2:GAB1, Phosphorylated ERBB2:EGFR heterodimers
  GRB2:GAB1 = complex of GRB2-1, GAB1
  Phosphorylated ERBB2:EGFR heterodimers = any of EGF:p-6Y-EGFR:p-6Y,Y1112-ERBB2, EGF:p-6Y-EGFR:p-7Y,Y1112-ERBB2
  EGF:p-6Y-EGFR:p-6Y,Y1112-ERBB2 = complex of EGF:p-6Y-EGFR, p-6Y,Y1112-ERBB2
  EGF:p-6Y-EGFR = complex of EGF(971-1023), p-6Y-EGFR
  p-6Y-EGFR: with O4'-phospho-L-tyrosine at 1016, O4'-phospho-L-tyrosine at 1069, O4'-phospho-L-tyrosine at 1092, O4'-phospho-L-tyrosine at 1110, O4'-phospho-L-tyrosine at 1172, O4'-phospho-L-tyrosine at 1197
  p-6Y,Y1112-ERBB2: with O4'-phospho-L-tyrosine at 1023, O4'-phospho-L-tyrosine at 1112, O4'-phospho-L-tyrosine at 1139, O4'-phospho-L-tyrosine at 1196, O4'-phospho-L-tyrosine at 1221, O4'-phospho-L-tyrosine at 1222, O4'-phospho-L-tyrosine at 1248
  EGF:p-6Y-EGFR:p-7Y,Y1112-ERBB2 = complex of EGF:p-6Y-EGFR, p-7Y,Y1112-ERBB2
  p-7Y,Y1112-ERBB2: with O4'-phospho-L-tyrosine at 1023, O4'-phospho-L-tyrosine at 1112, O4'-phospho-L-tyrosine at 1139, O4'-phospho-L-tyrosine at 1196, O4'-phospho-L-tyrosine at 1221, O4'-phospho-L-tyrosine at 1222, O4'-phospho-L-tyrosine at 1248, O4'-phospho-L-tyrosine at 877
  NRG1/2:p-ERBB3:p-ERBB2:PI3K = complex of NRG1/2:p-ERBB3:p-ERBB2:PIK3R1, PIK3CA
  NRG1/2:p-ERBB3:p-ERBB2:PIK3R1 = complex of Phosphorylated ERBB2:ERBB3 heterodimers, PIK3R1
  Phosphorylated ERBB2:ERBB3 heterodimers = any of NRG1/2:p-10Y-ERBB3:p-Y-ERBB2, NRG1/2:p-10Y-ERBB3:p-Y,877-ERBB2
  NRG1/2:p-10Y-ERBB3:p-Y-ERBB2 = complex of NRG1/2:p-10Y-ERBB3, p-Y-ERBB2
  NRG1/2:p-10Y-ERBB3 = complex of NRG1/2, p-10Y-ERBB3-1
  NRG1/2 = any of NRG2, NRG1
  p-10Y-ERBB3-1: with O4'-phospho-L-tyrosine at 1328, O4'-phospho-L-tyrosine at 1054, O4'-phospho-L-tyrosine at 1197, O4'-phospho-L-tyrosine at 1199, O4'-phospho-L-tyrosine at 1222, O4'-phospho-L-tyrosine at 1224, O4'-phospho-L-tyrosine at 1260, O4'-phospho-L-tyrosine at 1262, O4'-phospho-L-tyrosine at 1276, O4'-phospho-L-tyrosine at 1289
  p-Y-ERBB2: with O4'-phospho-L-tyrosine
  NRG1/2:p-10Y-ERBB3:p-Y,877-ERBB2 = complex of NRG1/2:p-10Y-ERBB3, p-Y,Y877-ERBB2
  p-Y,Y877-ERBB2: with O4'-phospho-L-tyrosine, O4'-phospho-L-tyrosine at 877
  NRGs/EGFLs:p-ERBB4cyt1:p-ERBB2:PI3K = complex of Phosphorylated ERBB2:ERBB4cyt1 heterodimers, PIK3CA:PIK3R1
  Phosphorylated ERBB2:ERBB4cyt1 heterodimers = any of NRGs/EGFLs:p-ERBB4cyt1:p-6Y-ERBB2, NRGs/EGFLs:p-ERBB4cyt1:p-7Y-ERBB2
  NRGs/EGFLs:p-ERBB4cyt1:p-6Y-ERBB2 = complex of NRGs/EGF-like ligands:p-ERBB4cyt1, p-6Y-ERBB2
  NRGs/EGF-like ligands:p-ERBB4cyt1 = complex of NRGs/EGF-like ligands, p-ERBB4cyt1
  NRGs/EGF-like ligands = any of EGF-like growth factors, NRG1/2/3/4
  EGF-like growth factors = any of BTC(32-111), EREG(63-108), HBEGF(63-148)
  NRG1/2/3/4 = any of NRG1, NRG2, NRG3
  p-ERBB4cyt1 = any of p-Y1056,Y1188,Y1242-ERBB4 JM-A CYT-1 isoform, p-Y1046,Y1178,Y1232-ERBB4 JM-B CYT-1 isoform
  p-Y1056,Y1188,Y1242-ERBB4 JM-A CYT-1 isoform: with O4'-phospho-L-tyrosine at 1056, O4'-phospho-L-tyrosine at 1188, O4'-phospho-L-tyrosine at 1242
  p-Y1046,Y1178,Y1232-ERBB4 JM-B CYT-1 isoform: with O4'-phospho-L-tyrosine at 1046, O4'-phospho-L-tyrosine at 1178, O4'-phospho-L-tyrosine at 1232
  p-6Y-ERBB2: with O4'-phospho-L-tyrosine at 1023, O4'-phospho-L-tyrosine at 1139, O4'-phospho-L-tyrosine at 1196, O4'-phospho-L-tyrosine at 1221, O4'-phospho-L-tyrosine at 1222, O4'-phospho-L-tyrosine at 1248
  NRGs/EGFLs:p-ERBB4cyt1:p-7Y-ERBB2 = complex of NRGs/EGF-like ligands:p-ERBB4cyt1, p-7Y-ERBB2
  p-7Y-ERBB2: with O4'-phospho-L-tyrosine at 1023, O4'-phospho-L-tyrosine at 1139, O4'-phospho-L-tyrosine at 1196, O4'-phospho-L-tyrosine at 1221, O4'-phospho-L-tyrosine at 1222, O4'-phospho-L-tyrosine at 1248, O4'-phospho-L-tyrosine at 877
  PIK3CA:PIK3R1 = complex of PIK3CA, PIK3R1
  PI3K:p-ERBB4cyt1 = complex of p-ERBB4cyt1 homodimers, PIK3CA:PIK3R1
  p-ERBB4cyt1 homodimers = any of p-ERBB4jmAcyt1, p-ERBB4jmBcyt1
  p-ERBB4jmAcyt1 = complex of 2 NRGs/EGF-like ligands:P-ERBB4jmAcyt1
  NRGs/EGF-like ligands:P-ERBB4jmAcyt1 = complex of NRGs/EGF-like ligands, p-Y1056,Y1188,Y1242-ERBB4 JM-A CYT-1 isoform
  p-ERBB4jmBcyt1 = complex of 2 NRGs/EGF-like ligands:P-ERBB4jmBcyt1
  NRGs/EGF-like ligands:P-ERBB4jmBcyt1 = complex of NRGs/EGF-like ligands, p-Y1046,Y1178,Y1232-ERBB4 JM-B CYT-1 isoform
  EGF-like ligands:p-6Y-EGFR:GRB2:p-5Y-GAB1:PI3K = complex of PIK3CA:PIK3R1, EGF-like ligands:p-6Y-EGFR:GRB2:p-5Y-GAB1
  EGF-like ligands:p-6Y-EGFR:GRB2:p-5Y-GAB1 = complex of EGF-like ligands:p-6Y EGFR dimer, GRB2:p-5Y-GAB1,GRB2:p-5Y-GAB1:PIP3
  EGF-like ligands:p-6Y EGFR dimer = complex of 2 EGF-like ligands, 2 p-6Y-EGFR
  EGF-like ligands = any of EGF(971-1023), TGFA(40-89), AREG(101-187), BTC(32-111), EREG(63-108), HBEGF(63-148)
  GRB2:p-5Y-GAB1,GRB2:p-5Y-GAB1:PIP3 = any of GRB2:Phospho-GAB1, GRB2:p-5Y-GAB1:PIP3
  GRB2:Phospho-GAB1 = complex of phospho-GAB1 {O4'-phospho-L-tyrosine at 627, O4'-phospho-L-tyrosine at 659, O4'-phospho-L-tyrosine at 447, O4'-phospho-L-tyrosine at 472, O4'-phospho-L-tyrosine at 589}, GRB2-1
  GRB2:p-5Y-GAB1:PIP3 = complex of GRB2:Phospho-GAB1, PIP3
  CD19 Signalosome = complex of PIK3CD:PIK3R1, VAV1, GRB2-1, p-6Y-CD19
  PIK3CD:PIK3R1 = complex of PIK3CD, PIK3R1
  p-6Y-CD19: with O4'-phospho-L-tyrosine at 348, O4'-phospho-L-tyrosine at 378, O4'-phospho-L-tyrosine at 409, O4'-phospho-L-tyrosine at 439, O4'-phospho-L-tyrosine at 500, O4'-phospho-L-tyrosine at 531
  BCAP Signalosome = complex of phospho-PIK3AP1, PIK3CD:PIK3R1
  phospho-PIK3AP1: with O4'-phospho-L-tyrosine at 263, O4'-phospho-L-tyrosine at 419, O4'-phospho-L-tyrosine at 444, O4'-phospho-L-tyrosine at 459
  ICOS:PI3K = complex of phospho-ICOS, Class 1A PI3Ks
  phospho-ICOS: with O4'-phospho-L-tyrosine at 180
  Activated FGFR1:p-FRS2:GRB2:GAB1:PI3K = complex of PIK3CA, Activated FGFR1:p-FRS2:GRB2:GAB1:PIK3R1
  Activated FGFR1:p-FRS2:GRB2:GAB1:PIK3R1 = complex of Activated FGFR1:p-FRS2, GRB2:GAB1:PIK3R1
  Activated FGFR1:p-FRS2 = complex of p-6Y-FRS2(1-508), Activated FGFR1
  p-6Y-FRS2(1-508): with O4'-phospho-L-tyrosine at 436, O4'-phospho-L-tyrosine at 196, O4'-phospho-L-tyrosine at 306, O4'-phospho-L-tyrosine at 349, O4'-phospho-L-tyrosine at 392, O4'-phospho-L-tyrosine at 471
  Activated FGFR1 = any of Activated FGFR1b homodimer, Activated FGFR1c homodimer, Activated FGFR1c bound to FGF23:Klotho
  Activated FGFR1b homodimer = complex of HS, 2 FGFR1b-binding FGFs, p-8Y-FGFR1b dimer
  HS = heparan sulfate
  FGFR1b-binding FGFs = any of FGF1, FGF2(143-288), FGF3, FGF10, FGF22
  p-8Y-FGFR1b dimer = complex of 2 p-8Y-FGFR1b (FGFR1)
  p-8Y-FGFR1b (FGFR1): with O4'-phospho-L-tyrosine at 463, O4'-phospho-L-tyrosine at 583, O4'-phospho-L-tyrosine at 585, O4'-phospho-L-tyrosine at 653, O4'-phospho-L-tyrosine at 654, O4'-phospho-L-tyrosine at 730, O4'-phospho-L-tyrosine at 766, O4'-phospho-L-tyrosine at 776
  Activated FGFR1c homodimer = complex of 2 FGFR1c-binding FGFs, 2 p-8Y-FGFR1c (FGFR1), HS
  FGFR1c-binding FGFs = any of FGF1, FGF2(143-288), FGF4, FGF5-1, FGF6, FGF8-1, FGF9, FGF17-1, FGF20, GalNAc-T178-FGF23(25-251)
  GalNAc-T178-FGF23(25-251): with O-(N-acetylamino)galactosyl-L-threonine at 178
  p-8Y-FGFR1c (FGFR1): with O4'-phospho-L-tyrosine at 463, O4'-phospho-L-tyrosine at 583, O4'-phospho-L-tyrosine at 585, O4'-phospho-L-tyrosine at 653, O4'-phospho-L-tyrosine at 654, O4'-phospho-L-tyrosine at 730, O4'-phospho-L-tyrosine at 766, O4'-phospho-L-tyrosine at 776
  Activated FGFR1c bound to FGF23:Klotho = complex of 2 p-8Y-FGFR1c (FGFR1), HS, 2 Klotho bound to FGF23
  Klotho bound to FGF23 = complex of Klotho homodimer, FGF23(25-251)
  Klotho homodimer = complex of 2 Klotho
  Klotho = any of Membrane-bound Klotho homodimer, Secreted Klotho homodimer
  Membrane-bound Klotho homodimer = complex of 2 Homologues of KL-1
  Homologues of KL-1 = any of KL-1
  Secreted Klotho homodimer = complex of 2 Homologues of KL-2
  Homologues of KL-2 = any of KL-2
  GRB2:GAB1:PIK3R1 = complex of GRB2:GAB1, PIK3R1
  Activated FGFR2:p-FRS2:GRB2:GAB1:PI3K = complex of PIK3CA, Activated FGFR2:p-FRS2:GRB2:GAB1:PIK3R1
  Activated FGFR2:p-FRS2:GRB2:GAB1:PIK3R1 = complex of Activated FGFR2:p-FRS2, GRB2:GAB1:PIK3R1
  Activated FGFR2:p-FRS2 = complex of p-6Y-FRS2(1-508), Ghost homologue of Activated FGFR2
  Activated FGFR3:p-FRS2:GRB2:GAB1:PI3K = complex of PIK3CA, Activated FGFR3:p-FRS2:GRB2:GAB1:PIK3R1
  Activated FGFR3:p-FRS2:GRB2:GAB1:PIK3R1 = complex of GRB2:GAB1:PIK3R1, Activated FGFR3:p-FRS2
  Activated FGFR3:p-FRS2 = complex of p-6Y-FRS2(1-508), Ghost homologue of Activated FGFR3
  Activated FGFR4:p-FRS2:GRB2:GAB1:PI3K = complex of PIK3CA, Activated FGFR4:p-FRS2:GRB2:GAB1:PIK3R1
  Activated FGFR4:p-FRS2:GRB2:GAB1:PIK3R1 = complex of Activated FGFR4:p-FRS2, GRB2:GAB1:PIK3R1
  Activated FGFR4:p-FRS2 = complex of p-6Y-FRS2(1-508), Activated FGFR4
  Activated FGFR4 = any of Activated FGFR4 homodimer, Activated FGFR4 bound to FGF19:BetaKlotho
  Activated FGFR4 homodimer = complex of 2 p-5Y-FGFR4, HS, 2 FGFR4-binding FGFs
  p-5Y-FGFR4: with O4'-phospho-L-tyrosine at 643, O4'-phospho-L-tyrosine at 642, O4'-phospho-L-tyrosine at 719, O4'-phospho-L-tyrosine at 754, O4'-phospho-L-tyrosine at 764
  FGFR4-binding FGFs = any of FGF1, FGF2(143-288), FGF4, FGF6, FGF8-1, FGF9, FGF16, FGF17-1, FGF18, FGF19, FGF20, GalNAc-T178-FGF23(25-251)
  Activated FGFR4 bound to FGF19:BetaKlotho = complex of 2 KLB, 2 p-5Y-FGFR4, 2 FGF19
  Activated FGFR1:p-FRS2:p-PTPN11:GRB2:GAB1:PI3K = complex of Activated FGFR:p-FRS2:p-PTPN11:GRB2:GAB1:PIK3R1, PIK3CA
  Activated FGFR:p-FRS2:p-PTPN11:GRB2:GAB1:PIK3R1 = complex of Activated FGFR1:p-FRS2:p-PTPN11, GRB2:GAB1:PIK3R1
  Activated FGFR1:p-FRS2:p-PTPN11 = complex of Activated FGFR1:p-FRS2, p-Y542,Y580-PTPN11
  p-Y542,Y580-PTPN11: with O4'-phospho-L-tyrosine at 542, O4'-phospho-L-tyrosine at 580
  Activated FGFR2:p-FRS2:p-PTPN11:GRB2:GAB1:PI3K = complex of Activated FGFR2:p-FRS2:p-PTPN11:GRB2:GAB1:PIK3R1, PIK3CA
  Activated FGFR2:p-FRS2:p-PTPN11:GRB2:GAB1:PIK3R1 = complex of Activated FGFR2:p-FRS2:p-PTPN11, GRB2:GAB1:PIK3R1
  Activated FGFR2:p-FRS2:p-PTPN11 = complex of p-Y542,Y580-PTPN11, Activated FGFR2:p-FRS2
  Activated FGFR3:p-FRS2:p-PTPN11:GRB2:GAB1:PI3K = complex of PIK3CA, Activated FGFR3:p-FRS2:p-PTPN11:GRB2:GAB1:PIK3R1
  Activated FGFR3:p-FRS2:p-PTPN11:GRB2:GAB1:PIK3R1 = complex of Activated FGFR3:p-FRS2:p-PTPN11, GRB2:GAB1:PIK3R1
  Activated FGFR3:p-FRS2:p-PTPN11 = complex of p-Y542,Y580-PTPN11, Activated FGFR3:p-FRS2
  HGF:p-4Y-MET:p-5Y-GAB1, HGF:p-4Y-MET:GRB2-1:p-5Y-GAB1:PI3K = complex of HGF:p-4Y-MET:p-5Y-GAB1, HGF:p-4Y-MET:GRB2-1:p-5Y-GAB1, PIK3CA:PIK3R1
  HGF:p-4Y-MET:p-5Y-GAB1, HGF:p-4Y-MET:GRB2-1:p-5Y-GAB1 = any of HGF:p-4Y-MET dimer:GRB2-1:p-5Y-GAB1, HGF:p-4Y-MET dimer:p-5Y-GAB1
  HGF:p-4Y-MET dimer:GRB2-1:p-5Y-GAB1 = complex of phospho-GAB1 {O4'-phospho-L-tyrosine at 627, O4'-phospho-L-tyrosine at 659, O4'-phospho-L-tyrosine at 447, O4'-phospho-L-tyrosine at 472, O4'-phospho-L-tyrosine at 589}, GRB2-1, HGF:p-Y1234,Y1235,Y1349,Y1356-MET dimer
  HGF:p-Y1234,Y1235,Y1349,Y1356-MET dimer = complex of 2 HGF dimer:p-Y1234,Y1235,Y1349,Y1356-MET
  HGF dimer:p-Y1234,Y1235,Y1349,Y1356-MET = complex of HGF dimer, p-Y1234,Y1235,Y1349,Y1356-MET
  HGF dimer = complex of HGF(32-494), HGF(495-728)
  p-Y1234,Y1235,Y1349,Y1356-MET: with O4'-phospho-L-tyrosine at 1234, O4'-phospho-L-tyrosine at 1235, O4'-phospho-L-tyrosine at 1349, O4'-phospho-L-tyrosine at 1356
  HGF:p-4Y-MET dimer:p-5Y-GAB1 = complex of phospho-GAB1 {O4'-phospho-L-tyrosine at 627, O4'-phospho-L-tyrosine at 659, O4'-phospho-L-tyrosine at 447, O4'-phospho-L-tyrosine at 472, O4'-phospho-L-tyrosine at 589}, HGF:p-Y1234,Y1235,Y1349,Y1356-MET dimer
  ESRs:STRN:ESTG:MyrG-pY419 SRC:PI3K alpha = complex of PI3K alpha, ESRs:STRN:ESTG:MyrG-pY419-SRC
  ESRs:STRN:ESTG:MyrG-pY419-SRC = complex of phospho-MyrG-p-Y419-SRC, ESRs:STRN:ESTG
  phospho-MyrG-p-Y419-SRC: with N-myristoylglycine at 2, O4'-phospho-L-tyrosine at 419
  ESRs:STRN:ESTG = complex of 2 ESRs, 2 ESTG, 2 STRN
  ESRs = any of ESR1, ESR2
  ESTG = estrogen
  RAC1:GTP,RAC2:GTP,RHOG:GTP:PI3K alpha = complex of RAC1:GTP,RAC2:GTP,RHOG:GTP, PI3K alpha
  RAC1:GTP,RAC2:GTP,RHOG:GTP = any of RAC1:GTP, RAC2:GTP, RHOG:GTP
  RAC1:GTP = complex of RAC1, GTP
  RAC2:GTP = complex of GTP, RAC2
  RHOG:GTP = complex of GTP, RHOG
  Active FLT3:GRB2:p-Y GAB2:PI3K = complex of PIK3CA, Active FLT3:GRB2:p-Y-GAB2:PIK3R1
  Active FLT3:GRB2:p-Y-GAB2:PIK3R1 = complex of Active FLT3:GRB2:p-Y-GAB2, PIK3R1
  Active FLT3:GRB2:p-Y-GAB2 = complex of Active FLT3: GRB2, p-Y-GAB2
  Active FLT3: GRB2 = complex of Active FLT3, GRB2-1
  Active FLT3 = complex of 2 phospho-Autophosphorylated FLT3, FLT3LG dimer
  phospho-Autophosphorylated FLT3: with O4'-phospho-L-tyrosine at 589, O4'-phospho-L-tyrosine at 591, O4'-phospho-L-tyrosine at 599, O4'-phospho-L-tyrosine at 768, O4'-phospho-L-tyrosine at 955, O4'-phospho-L-tyrosine at 969
  FLT3LG dimer = complex of 2 FLT3LG
  p-Y-GAB2: with O4'-phospho-L-tyrosine
  BDNF,NTF4:p-5Y-NTRK2:GRB2:GAB1:PIK3CA:PIK3R1 = complex of GRB2:GAB1, BDNF,NTF4:p-5Y-NTRK2, PIK3CA:PIK3R1
  BDNF,NTF4:p-5Y-NTRK2 = any of BDNF:p-5Y-NTRK2 homodimer, NTF4:p-5Y-NTRK2 homodimer
  BDNF:p-5Y-NTRK2 homodimer = complex of p-5Y-NTRK2, BDNF:p-5Y-NTRK2
  p-5Y-NTRK2: with O4'-phospho-L-tyrosine at 516, O4'-phospho-L-tyrosine at 702, O4'-phospho-L-tyrosine at 706, O4'-phospho-L-tyrosine at 707, O4'-phospho-L-tyrosine at 817
  BDNF:p-5Y-NTRK2 = complex of p-5Y-NTRK2, BDNF homodimer
  BDNF homodimer = complex of 2 BDNF
  NTF4:p-5Y-NTRK2 homodimer = complex of p-5Y-NTRK2, NTF4:p-5Y-NTRK2
  NTF4:p-5Y-NTRK2 = complex of NTF4 homodimer, p-5Y-NTRK2
  NTF4 homodimer = complex of 2 NTF4
  NTF3:p-5Y-NTRK3 homodimer:PI3K = complex of NTF3:p-5Y-NTRK3 homodimer, PIK3CA:PIK3R1
  NTF3:p-5Y-NTRK3 homodimer = complex of 2 p-5Y-NTRK3, NTF3 homodimer
  p-5Y-NTRK3: with O4'-phospho-L-tyrosine at 516, O4'-phospho-L-tyrosine at 705, O4'-phospho-L-tyrosine at 709, O4'-phospho-L-tyrosine at 710, O4'-phospho-L-tyrosine at 834
  NTF3 homodimer = complex of 2 NTF3
  IL33:IL1RL1:IL1RAP-1:MYD88 dimer:IRAK1,IRAK4,TRAF6 = complex of TRAF6, IL33:IL1RL1:IL1RAP-1:MYD88 dimer, IRAK4, IRAK1
  IL33:IL1RL1:IL1RAP-1:MYD88 dimer = complex of MYD88 dimer, IL33:IL1RL1:IL1RAP-1
  MYD88 dimer = complex of 2 MYD88
  IL33:IL1RL1:IL1RAP-1 = complex of IL1RL1:IL33, Ghost homologue of IL1RAP-1
  IL1RL1:IL33 = complex of IL33, IL1RL1 (IL33R)
References, PMID: 15526160, 16483568, 1381348, 11520784, 10648629, 8621607, 2466336, 1374684, 12670391, 10722704, 16612002, 19805105, 21827948, 7543144, 15059917, 9739761, 15863030, 9687533, 11353842, 19411071, 12660731
Follows, from another pathway: PI3K binds to EGF:EGFR:GRB2:GAB1; Activated FGFR1:p-FRS2:GRB2:GAB1:PI3KR1 binds PIK3CA; Activated FGFR1:p-FRS2:p-PPTN11:GRB2:GAB1:PIK3R1 binds PIK3CA; Activated FGFR2:p-FRS2:GRB2:GAB1:PI3KR1 binds PIK3CA; Activated FGFR2:p-FRS2:p-PPTN11:GRB2:GAB1:PIK3R1 binds PIK3CA; Activated FGFR3:p-FRS2:GRB2:GAB1:PI3KR1 binds PIK3CA; Activated FGFR3:p-FRS2:p-PPTN11:GRB2:GAB1:PIK3R1 binds PIK3CA; Activated FGFR4:p-FRS2:GRB2:GAB1:PI3KR1 binds PIK3CA; Activated FGFR4:p-FRS2:p-PPTN11:GRB2:GAB1:PIK3R1binds PIK3CA; Active IRS recruits PI3K to the plasma membrane and activates it; PI3-kinase binds to the active receptor; Direct recruitment of PI3K to p-KIT; Binding of PI3K to ERBB2:p-ERBB3 heterodimer; Binding of PI3K to p-ERBB2:p-ERBB4 CYT-1 heterodimers; Binding of PI3K to GRB2:GAB1 in complex with phosphorylated heterodimer of ERBB2 and EGFR; Binding of p85 subunit of PI3K (PIK3R1) to p-ERBB4cyt1 homodimers; RAC1,RAC2,RHOG activate PI3K; Recruitment of PI3K to plasma membrane; PI3K binds ICOS
Leads on, in another pathway, to: PIP3 recruits PDPK1 to the membrane; PTEN dephosphorylates PIP3

Step 6: Inhibition of PP2A activity by phosphorylation of the catalytic subunit at tyrosine Y307
ATP + PP2A → ADP + p-Y307-PP2A
Location: cytosol
Catalysed by: Activated SRC,LCK,EGFR,INSR [plasma membrane], protein tyrosine kinase activity (EC 2.7.10.2)
Activated by: PI5P [plasma membrane]
Where:
  PP2A = complex of PP2A-subunit A, PP2A regulatory subunit B56, PP2A-catalytic subunit C
  PP2A regulatory subunit B56 = any of PPP2R5A, PPP2R5B, PPP2R5D, PPP2R5C, PPP2R5E
  p-Y307-PP2A = complex of PP2A-subunit A, p-Y307-PP2A-catalytic subunit C, PP2A regulatory subunit B56
  p-Y307-PP2A-catalytic subunit C = any of p-Y307-PPP2CA, phospho-PPP2CB
  p-Y307-PPP2CA: with O4'-phospho-L-tyrosine at 307
  phospho-PPP2CB: with O4'-phospho-L-tyrosine at 307
  Activated SRC,LCK,EGFR,INSR = any of p-Y419-SRC-1, EGF:p-6Y-EGFR dimer, Insulin:p-6Y-Insulin receptor, p-Y394-LCK
  p-Y419-SRC-1: with O4'-phospho-L-tyrosine at 419
  EGF:p-6Y-EGFR dimer = complex of 2 EGF:p-6Y-EGFR
  Insulin:p-6Y-Insulin receptor = complex of p-6Y-insulin receptor, Insulin
  p-6Y-insulin receptor = complex of 2 INSR(28-758), 2 p-6Y-INSR(763-1382)
  p-6Y-INSR(763-1382): with O4'-phospho-L-tyrosine at 999, O4'-phospho-L-tyrosine at 1185, O4'-phospho-L-tyrosine at 1189, O4'-phospho-L-tyrosine at 1190, O4'-phospho-L-tyrosine at 1355, O4'-phospho-L-tyrosine at 1361
  Insulin = complex of 2xHC-INS(25-54), 4xHC-INS(90-110)
  2xHC-INS(25-54): with L-cystine (cross-link) at 31, L-cystine (cross-link) at 43
  4xHC-INS(90-110): with L-cystine (cross-link) at 95, L-cystine (cross-link) at 109, L-cystine (cross-link) at 96
  p-Y394-LCK: with O4'-phospho-L-tyrosine at 394
References, PMID: 19576174, 1325671

Participating genes (108): A0A286ZJU7, A0A5K1UB41, AREG, BDNF, BTC, CD19, CD28, CD80, CD86, EGF, EGFR, ERBB2, ERBB3, ERBB4, EREG, ESR1, ESR2, FGF1, FGF10, FGF16, FGF17, FGF18, FGF19, FGF2, FGF20, FGF22, FGF23, FGF3, FGF4, FGF5, FGF6, FGF8, FGF9, FGFR1, FGFR4, FLT3, FLT3LG, FRS2, FYN, GAB1, GAB2, GRB2, HBEGF, HGF, ICOS, IER3, IL33, IL33R, INS, INSR, IRAK1, IRAK4, IRS1, IRS2, KIT, KITLG, KL, KLB, LCK, MAPK1, MAPK3, MET, MYD88, NRG1, NRG2, NRG3, NTF3, NTF4, NTRK2, NTRK3, PDGFA, PDGFB, PDGFRA, PDGFRB, PIK3AP1, PIK3CB, PIK3CD, PIK3CG, PIK3R1, PIK3R2, PIK3R3, PIK3R5, PIK3R6, PIP4K2A, PIP4K2B, PIP4K2C, PIP5K1A, PIP5K1B, PIP5K1C, PPP2CA, PPP2CB, PPP2R1A, PPP2R1B, PPP2R5A, PPP2R5B, PPP2R5C, PPP2R5D, PPP2R5E, PTPN11, RAC1, RAC2, RHOG, SRC, STRN, TGFA, TRAF6, TRAT1, VAV1

Pathway: PI5P, PP2A and IER3 Regulate PI3K/AKT Signaling
Reactome R-SSC-6811558; GO: regulation of phosphatidylinositol 3-kinase/protein kinase B signal transduction (GO:0051896)

Parent pathway: Negative regulation of the PI3K/AKT network

References, PMID: 18753295, 19896968, 23758345, 17245604, 16979564, 25495341, 16456541, 19805105, 21827948, 15464023, 17200115, 19576174, 9211928, 12422219, 9367159